LPS lipid A biosynthesis in Persicirhabdus sediminis

Class: Bacterial outer membrane biogenesis. Proteins placed by automatic annotation (unreviewed entries).

Member: UDP-3-O-(3-hydroxymyristoyl)glucosamine N-acyltransferase (EC 2.3.1.191). Genes: lpxD (JIN82_10415, A0A8J7SJT1)
  a UDP-3-O-[(3R)-3-hydroxyacyl]-alpha-D-glucosamine + a (3R)-hydroxyacyl-[ACP] = a UDP-2-N,3-O-bis[(3R)-3-hydroxyacyl]-alpha-D-glucosamine + holo-[ACP] + H(+) [RHEA:53836]
